Organism: Rattus rattus
Source: Rat Genome Database Pathway Ontology annotations
Evidence codes: ISO sequence orthology

Genes annotated directly: ISO from SMPDB (11):
Gast, Clic2, Hrh2, Cckbr, Chrm3, Sstr4, Atp4b, Ca1, Atp4a, Slc26a3, Sst

Pathway: cimetidine pharmacodynamics pathway
The pathway of cimetidine-target interaction and of the biochemical or physiological responses to drug. The drug is a histamine H2 receptor antagonist used for the treatment of various acid disorders. Genetic variations can cause differences in the response of the organism to the drug.
Identifier: PW:0002112
Parent terms: is a cimetidine drug pathway
